Lipid metabolism > galactolipid and sulfolipid biosynthesis > phosphatidate phosphatase
Manihot esculenta, MapMan bin assignment (MapMan store resource 540)

Identifier: 5.3.1
Parent bin: Lipid metabolism > galactolipid and sulfolipid biosynthesis

Genes assigned to this bin (3):
- LOC110615244 (phosphatidate phosphatase PAH2)
- LOC110606473 (phosphatidate phosphatase PAH2)
- LOC110615243 (phosphatidate phosphatase PAH2)
